# Nicotinate and nicotinamide metabolism - Moraxella nonliquefaciens
KEGG pathway mnn00760
Organism: Moraxella nonliquefaciens (Prokaryotes > Bacteria > other Gammaproteobacteria > Moraxella)
Genes are placed on KEGG's reference pathway by orthology. The organism may not use every step.
Only part of this genome's gene assignments is listed here.
Class: Metabolism > Metabolism of cofactors and vitamins

[Reactions]
Nicotinate D-ribonucleotide <=> Deamino-NAD+. ATP + Nicotinate D-ribonucleotide <=> Diphosphate + Deamino-NAD+ (R03005, EC 2.7.7.1, 2.7.7.18). Catalysed by nicotinate-nucleotide adenylyltransferase: nadD (I6G26_02690); HTH-type transcriptional regulator, transcriptional repressor of NAD biosynthesis genes: nadR (I6G26_09175); bifunctional NMN adenylyltransferase/nudix hydrolase: I6G26_03950.
Deamino-NAD+ => NAD+. ATP + Deamino-NAD+ + L-Glutamine + H2O <=> AMP + Diphosphate + NAD+ + L-Glutamate (R00257, EC 6.3.5.1). Catalysed by NAD+ synthase (glutamine-hydrolysing): I6G26_09565.
Succinate semialdehyde => Succinate. Succinate semialdehyde + NAD+ + H2O <=> Succinate + NADH + H+ (R00713, EC 1.2.1.16). Catalysed by succinate-semialdehyde dehydrogenase / glutarate-semialdehyde dehydrogenase: I6G26_07935.
Succinate semialdehyde => Succinate. Succinate semialdehyde + NADP+ + H2O <=> Succinate + NADPH + H+ (R00714, EC 1.2.1.16, 1.2.1.79). Catalysed by succinate-semialdehyde dehydrogenase / glutarate-semialdehyde dehydrogenase: I6G26_07935.
Nicotinate D-ribonucleotide <=> Nicotinate. Nicotinate D-ribonucleotide + Diphosphate + ADP + Orthophosphate <=> Nicotinate + 5-Phospho-alpha-D-ribose 1-diphosphate + ATP + H2O + H+ (R01724, EC 6.3.4.21). Catalysed by nicotinate phosphoribosyltransferase: pncB (I6G26_09120).
Nicotinate D-ribonucleotide => Nicotinate D-ribonucleoside. Nicotinate D-ribonucleotide + H2O <=> Nicotinate D-ribonucleoside + Orthophosphate (R03346, EC 3.1.3.5). Catalysed by 5'-nucleotidase: I6G26_02595.
Deamino-NAD+ => Nicotinate D-ribonucleotide. Deamino-NAD+ + H2O <=> AMP + Nicotinate D-ribonucleotide (R03004, EC 3.6.1.22, 3.6.1.9). Catalysed by NAD+ diphosphatase: nudC (I6G26_07420); nucleoside triphosphate diphosphatase: mazG (I6G26_01260).
Nicotinamide => Nicotinate. Nicotinamide + H2O <=> Nicotinate + Ammonia (R01268, EC 3.5.1.19). Catalysed by nicotinamidase/pyrazinamidase: pncA (I6G26_05195).
NAD+ => Nicotinamide D-ribonucleotide. NAD+ + H2O <=> AMP + Nicotinamide D-ribonucleotide (R00103, EC 3.6.1.22, 3.6.1.9). Catalysed by NAD+ diphosphatase: nudC; nucleoside triphosphate diphosphatase: mazG.
Nicotinamide D-ribonucleotide <=> NAD+. ATP + Nicotinamide D-ribonucleotide <=> Diphosphate + NAD+ (R00137, EC 2.7.7.1, 2.7.7.18). Catalysed by nicotinate-nucleotide adenylyltransferase: nadD; HTH-type transcriptional regulator, transcriptional repressor of NAD biosynthesis genes: nadR; bifunctional NMN adenylyltransferase/nudix hydrolase: I6G26_03950.
NAD+ => NADP+. ATP + NAD+ <=> ADP + NADP+ (R00104, EC 2.7.1.23). Catalysed by NAD+ kinase: I6G26_06445.
NAD+ <=> NADP+. NADPH + NAD+ <=> NADP+ + NADH (R00112, EC 1.6.1.1). Catalysed by NAD(P) transhydrogenase: sthA (I6G26_08130).
Nicotinamide D-ribonucleotide => Nicotinamide-beta-riboside. Nicotinamide D-ribonucleotide + H2O <=> Nicotinamide-beta-riboside + Orthophosphate (R02323, EC 3.1.3.5). Catalysed by 5'-nucleotidase: I6G26_02595.
Nicotinamide-beta-riboside => Nicotinamide D-ribonucleotide. ATP + Nicotinamide-beta-riboside <=> ADP + Nicotinamide D-ribonucleotide (R02324, EC 2.7.1.22). Catalysed by HTH-type transcriptional regulator, transcriptional repressor of NAD biosynthesis genes: nadR.
